Urea degradation in Lasius niger

Class: Nitrogen metabolism. Proteins placed by automatic annotation (unreviewed entries).

Other members. Genes: RF55_18148 (A0A0J7MUR5)
